Organism: Natrialba hulunbeirensis JCM 10989. Proteins placed by automatic annotation (unreviewed entries).

Other members. Genes: C483_16763 (L9ZM41), C483_04589 (M0A7Q8)

Pathway: fatty acid beta-oxidation (lipid metabolism) in Natrialba hulunbeirensis JCM 10989.
